Cytoskeleton organisation > microtubular network > microtubule dynamics > microtubule-stabilizing factor (WDL)
Daucus carota, MapMan bin assignment (PLAZA 5.0)

Identifier: 20.1.5.2
Parent bin: Cytoskeleton organisation > microtubular network > microtubule dynamics

Genes assigned to this bin (12):
- DCAR_003097
- DCAR_006217
- DCAR_006641
- DCAR_009072
- DCAR_013455
- DCAR_016912
- DCAR_020683
- DCAR_021754
- DCAR_025324
- DCAR_027280
- DCAR_030220
- DCAR_030724
